Phytohormone action > signalling peptides > CRP (cysteine-rich-peptide) category > EPF/EPFL-peptide activity > EPF-peptide receptor (TMM)
Helianthus annuus, MapMan bin assignment (PLAZA 5.0)

Identifier: 11.10.2.3.3
Parent bin: Phytohormone action > signalling peptides > CRP (cysteine-rich-peptide) category > EPF/EPFL-peptide activity

Genes assigned to this bin (4):
HanXRQChr02g0033491 HanXRQChr06g0170811 HanXRQChr10g0280761 HanXRQChr17g0541271
